Thymidylate biosynthesis in Xylophilus rhododendri KACC 21265

Genome GCF_009906855.1 (Betaproteobacteria); 4 of 7 orthologous groups present.

- NrdD, Anaerobic ribonucleoside-triphosphate reductase (COG1328; EC 1.1.98.6): GT347_RS18640 (WP_160553632.1, 973 aa)
- Dut, dUTP pyrophosphatase (dUTPase) (COG0756; EC 3.6.1.23): GT347_RS04465 (WP_160550815.1, 149 aa)
- ThyA, Thymidylate synthase (COG0207; EC 2.1.1.45): GT347_RS19750 (WP_160553830.1, 282 aa)
- Tmk, Thymidylate kinase (COG0125; EC 2.7.4.9): GT347_RS27135 (WP_160555146.1, 216 aa)
Not found in this genome: Dcd (COG0717), Dut2 (COG4508), ThyX (COG1351)
